Transport reactions in Sarcophilus harrisii (part 2 of 20)
Subsystem of 9305 (GEMsforTrophicLevels), a genome-scale metabolic model of Sarcophilus harrisii. It holds 4114 reactions and 587 genes.

143. Esterification of Butyrylcoa to Butyrylcarnitine for Transport (C4x)
   butyryl-CoA + L-carnitine ⇌ CoA + O-butanoylcarnitine  (peroxisome)
   Genes: CROT
   Evidence: PMID 11356164

144. Transport of Bytyrylcarnitine from Peroxisomes (C4tcx)
   O-butanoylcarnitine [peroxisome] ⇌ O-butanoylcarnitine [cytosol]
   Genes: SLC25A20

145. Transport of Bytyrylcarnitine into Mitochondrial Matrix (C4tmc)
   O-butanoylcarnitine [cytosol] ⇌ O-butanoylcarnitine [mitochondria]
   Genes: SLC25A20

146. Transport of Butyryl Carnitine (C4CRNtr)
   O-butanoylcarnitine [extracellular] ⇌ O-butanoylcarnitine [cytosol]

147. Esterification of Of Hexanoylcoa for Transport into Cytosol (C6COAt)
   hexanoyl-CoA + L-carnitine ⇌ CoA + Hexanoyl Carnitine  (peroxisome)
   Genes: CROT

148. Transport of Hexanoylcarnitine into Cytosol (C6CRNtcx)
   Hexanoyl Carnitine [peroxisome] ⇌ Hexanoyl Carnitine [cytosol]
   Genes: SLC25A20

149. Transport of Hexanoyl Carnitine (C6CRNtr)
   Hexanoyl Carnitine [extracellular] ⇌ Hexanoyl Carnitine [cytosol]

150. Transport of L-Palmitoylcarnitine (PMTCRNte)
   L-palmitoylcarnitine [cytosol] + Na+ [cytosol] → Na+ [extracellular] + L-palmitoylcarnitine [extracellular]
   Genes: LOC100914422

151. Transport of L-Palmitoylcarnitine (PMTCRNtr)
   L-palmitoylcarnitine [extracellular] ⇌ L-palmitoylcarnitine [cytosol]

152. HMR_2777
   L-carnitine [cytosol] ⇌ L-carnitine [endoplasmic reticulum]
   Genes: LOC100914422
   Evidence: PMID 10460205, 1296165, 16288981, 17466261, 2199597, 6219439, 6361812, 8353366

153. Utilized Transport (r2508)
   L-carnitine [endoplasmic reticulum] + palmitate [cytosol] ⇌ L-carnitine [cytosol] + palmitate [endoplasmic reticulum]
   Evidence: PMID 17466261

154. Facilitated Diffusion (r1003)
   L-carnitine [cytosol] + linoleic-carnitine [peroxisome] → L-carnitine [peroxisome] + linoleic-carnitine [cytosol]
   Evidence: PMID 14598172, 1735445, 18406340, 1988962, 2351134, 2355017, 6361812, 7892212, 8132483

155. Transport of Linoleyl Carnitine, Sodium Symport (LNLCCRNNAt), EC 3.1.1.4
   linoleic-carnitine [cytosol] + Na+ [cytosol] ⇌ Na+ [extracellular] + linoleic-carnitine [extracellular]

156. Transport of Linoleyl Carnitine, Diffusion (LNLCCRNtd)
   linoleic-carnitine [cytosol] ⇌ linoleic-carnitine [extracellular]

157. Transport of Linoleyl Carnitine (LNLCCRNtr)
   linoleic-carnitine [extracellular] ⇌ linoleic-carnitine [cytosol]

158. Facilitated Diffusion (r1008)
   L-carnitine [cytosol] + arachidonyl-carnitine [peroxisome] → arachidonyl-carnitine [cytosol] + L-carnitine [peroxisome]
   Evidence: PMID 14598172, 1735445, 18406340, 1988962, 2351134, 2355017, 6361812, 7892212, 8132483

159. Utilized Transport (r2509)
   L-carnitine [endoplasmic reticulum] + oleate [cytosol] ⇌ L-carnitine [cytosol] + oleate [endoplasmic reticulum]
   Evidence: PMID 17466261

160. Utilized Transport (r2510)
   L-carnitine [endoplasmic reticulum] + stearidonic acid [cytosol] ⇌ L-carnitine [cytosol] + stearidonic acid [endoplasmic reticulum]
   Evidence: PMID 17466261

161. Utilized Transport (r2511)
   L-carnitine [endoplasmic reticulum] + linoleate [cytosol] ⇌ L-carnitine [cytosol] + linoleate [endoplasmic reticulum]
   Evidence: PMID 17466261

162. Utilized Transport (r2512)
   gamma-linolenate [endoplasmic reticulum] + L-carnitine [cytosol] → gamma-linolenate [cytosol] + L-carnitine [endoplasmic reticulum]
   Evidence: PMID 17466261

163. HMR_0403
   ATP [cytosol] + gamma-linolenate [cytosol] + H2O [cytosol] → ADP [cytosol] + gamma-linolenate [extracellular] + H+ [cytosol] + Pi [cytosol]
   Genes: ABCA1
   Evidence: PMID 16858612

164. HMR_0400
   gamma-linolenate [extracellular] → gamma-linolenate [cytosol]
   Genes: SLC27A4 or FABP6 or CD36 or FABP3 or FABP2 or SLC27A1 or FABP4 or FABP9 or ENSSHAG00000023439 or ENSSHAG00000025580 or FABP1
   Evidence: PMID 12883891, 12856180, 11023036, 1554704, 18021224, 4553030, 793184, 8725559, 8781017, 12739169

165. Utilized Transport (r2514)
   L-carnitine [endoplasmic reticulum] + palmitolate [cytosol] ⇌ L-carnitine [cytosol] + palmitolate [endoplasmic reticulum]
   Evidence: PMID 17466261

166. Utilized Transport (r2513)
   L-carnitine [cytosol] + linolenate [endoplasmic reticulum] → L-carnitine [endoplasmic reticulum] + linolenate [cytosol]
   Evidence: PMID 17466261

167. HMR_0351
   ATP [cytosol] + H2O [cytosol] + linolenate [cytosol] → ADP [cytosol] + H+ [cytosol] + linolenate [extracellular] + Pi [cytosol]
   Genes: ABCA1
   Evidence: PMID 16858612

168. HMR_0348
   linolenate [extracellular] → linolenate [cytosol]
   Genes: SLC27A4 or FABP6 or CD36 or FABP3 or FABP2 or SLC27A1 or FABP4 or FABP9 or ENSSHAG00000023439 or ENSSHAG00000025580 or FABP1
   Evidence: PMID 12883891, 12856180, 11023036, 1554704, 18021224, 4553030, 793184, 8725559, 8781017, 12739169

169. Utilized Transport (r2515)
   dihomo-gamma-linolenate [endoplasmic reticulum] + L-carnitine [cytosol] → dihomo-gamma-linolenate [cytosol] + L-carnitine [endoplasmic reticulum]
   Evidence: PMID 17466261

170. HMR_0407
   ATP [cytosol] + dihomo-gamma-linolenate [cytosol] + H2O [cytosol] → ADP [cytosol] + dihomo-gamma-linolenate [extracellular] + H+ [cytosol] + Pi [cytosol]
   Genes: ABCA1
   Evidence: PMID 16858612

171. HMR_0404
   dihomo-gamma-linolenate [extracellular] → dihomo-gamma-linolenate [cytosol]
   Genes: SLC27A4 or FABP6 or CD36 or FABP3 or FABP2 or SLC27A1 or FABP4 or FABP9 or ENSSHAG00000023439 or ENSSHAG00000025580 or FABP1
   Evidence: PMID 12856180, 12883891, 11023036, 1554704, 18021224, 4553030, 793184, 8725559, 8781017, 12739169

172. Transport of Hexadecenoate (N-C16:1) via Carnitine Antiport (r2514e), EC 2.7.8.27
   L-carnitine [extracellular] + palmitolate [cytosol] ⇌ L-carnitine [cytosol] + palmitolate [extracellular]
   Evidence: PMID 22041191

173. HMR_0225
   palmitolate [extracellular] → palmitolate [cytosol]
   Genes: SLC27A4 or FABP6 or CD36 or FABP3 or FABP2 or SLC27A1 or FABP4 or FABP9 or ENSSHAG00000023439 or ENSSHAG00000025580 or FABP1
   Evidence: PMID 12856180, 12883891, 11023036, 1554704, 18021224, 4553030, 793184, 8725559, 8781017, 12739169

174. HMR_0231
   ATP [cytosol] + H2O [cytosol] + palmitolate [cytosol] → ADP [cytosol] + H+ [cytosol] + palmitolate [extracellular] + Pi [cytosol]
   Genes: ABCA1
   Evidence: PMID 16858612

175. Transport of Octadecenoyl Coeznyme A into the Enterocytes (OCDEAFABP1tc)
   2 oleate [cytosol] ⇌ 2 oleate [endoplasmic reticulum]
   Genes: FABP1
   Evidence: PMID 9555061, 9054409, 9082452

176. Palmitate Er Export (HDCAter)
   palmitate [endoplasmic reticulum] → palmitate [cytosol]

177. HMR_0224
   ATP [cytosol] + H2O [cytosol] + palmitate [cytosol] → ADP [cytosol] + H+ [cytosol] + palmitate [extracellular] + Pi [cytosol]
   Genes: ABCA1
   Evidence: PMID 16858612

178. HMR_0216
   palmitate [extracellular] → palmitate [cytosol]
   Genes: SLC27A4 or FABP6 or CD36 or FABP3 or FABP2 or SLC27A1 or FABP4 or FABP9 or ENSSHAG00000023439 or ENSSHAG00000025580 or FABP1
   Evidence: PMID 12883891, 12856180, 11023036, 1554704, 18021224, 4553030, 793184, 8725559, 8781017, 12739169

179. ATP-Binding Cassette (ABC) Tcdb:3.A.1.203.3 (r2498)
   ATP [cytosol] + H2O [cytosol] + palmitate [cytosol] → ADP [cytosol] + H+ [cytosol] + palmitate [peroxisome] + Pi [cytosol]
   Genes: ABCD1
   Evidence: PMID 18619829

180. HMR_9678
   palmitate [peroxisome] → palmitate [cytosol]

181. HMR_8939, EC 6.2.1.-
   Na+ [extracellular] + palmitate [extracellular] → Na+ [cytosol] + palmitate [cytosol]
   Genes: SLC27A4 or SLC27A1

182. Transport of Hexadecanoate (PALFATPtc), EC 6.2.1.3
   ATP [cytosol] + CoA [cytosol] + palmitate [extracellular] → AMP [cytosol] + palmitoyl-CoA [cytosol] + PPi [cytosol]
   Genes: SLC27A4
   Evidence: PMID 10518211, 20086080, 12856180

183. HMR_3011
   ATP [cytosol] + H2O [cytosol] + palmitoyl-CoA [cytosol] → ADP [cytosol] + H+ [cytosol] + palmitoyl-CoA [peroxisome] + Pi [cytosol]
   Genes: SRPK3 or PDZD4 or L1CAM or DUSP9 or PNCK or SLC6A8 or BCAP31 or ABCD1 or PLXNB3 or LOC100923853 or SSR4
   Evidence: PMID 18619829

184. Fatty Acid Intracellular Transport (PMTCOAtx)
   palmitoyl-CoA [cytosol] ⇌ palmitoyl-CoA [peroxisome]

185. Transport of Palmitoyl Coenzyme A (PMTCOAFABP1tc)
   2 palmitoyl-CoA [cytosol] ⇌ 2 palmitoyl-CoA [endoplasmic reticulum]
   Genes: FABP1
   Evidence: PMID 9555061, 9054409, 9082452

186. ATP-Binding Cassette (ABC) Tcdb:3.A.1.203.3 (r2497)
   arachidonate [cytosol] + ATP [cytosol] + H2O [cytosol] → ADP [cytosol] + arachidonate [peroxisome] + H+ [cytosol] + Pi [cytosol]
   Genes: ABCD1
   Evidence: PMID 18619829

187. HMR_6214
   GSH [cytosol] + HCO3- [cytosol] + noradrenaline [extracellular] ⇌ GSH [extracellular] + HCO3- [extracellular] + noradrenaline [cytosol]
   Genes: (LOC100923007 or LOC100923273) and SLCO1A2
   Evidence: PMID 14579113

188. HMR_6215
   GSH [cytosol] + HCO3- [cytosol] + serotonin [extracellular] ⇌ GSH [extracellular] + HCO3- [extracellular] + serotonin [cytosol]
   Genes: (LOC100923007 or LOC100923273) and SLCO1A2
   Evidence: PMID 14579113

189. HMR_6219
   GSH [cytosol] + HCO3- [cytosol] + LTD4 [extracellular] ⇌ GSH [extracellular] + HCO3- [extracellular] + LTD4 [cytosol]
   Genes: SLCO2A1
   Evidence: PMID 11076394, 11076396, 14579113

190. HMR_6220
   20-hydroxy-arachidonate [cytosol] + GSH [extracellular] + HCO3- [extracellular] ⇌ 20-hydroxy-arachidonate [extracellular] + GSH [cytosol] + HCO3- [cytosol]
   Genes: SLCO2A1
   Evidence: PMID 11076394, 11076396, 14579113

191. HMR_6142
   20-hydroxy-arachidonate [cytosol] + glutathionyl-leukotriene C4 [extracellular] + HCO3- [extracellular] ⇌ 20-hydroxy-arachidonate [extracellular] + glutathionyl-leukotriene C4 [cytosol] + HCO3- [cytosol]
   Genes: LOC100923007 or LOC100923273
   Evidence: PMID 14579113, 11076396

192. HMR_6143
   20-hydroxy-arachidonate [cytosol] + HCO3- [extracellular] + S-glutathionyl-2-4-dinitrobenzene [extracellular] ⇌ 20-hydroxy-arachidonate [extracellular] + HCO3- [cytosol] + S-glutathionyl-2-4-dinitrobenzene [cytosol]
   Genes: LOC100923007 or LOC100923273
   Evidence: PMID 14579113, 11076396

193. HMR_6144
   20-hydroxy-arachidonate [cytosol] + HCO3- [extracellular] + S-glutathionyl-ethacrynic acid [extracellular] ⇌ 20-hydroxy-arachidonate [extracellular] + HCO3- [cytosol] + S-glutathionyl-ethacrynic acid [cytosol]
   Genes: LOC100923007 or LOC100923273
   Evidence: PMID 14579113, 11076396

194. HMR_6252
   20-hydroxy-arachidonate [cytosol] ⇌ 20-hydroxy-arachidonate [extracellular]
   Evidence: PMID 12883891, 12856180, 11023036, 1554704, 18021224, 4553030, 793184, 8725559, 8781017, 12739169

195. HMR_1878
   HCO3- [cytosol] + taurocholate [extracellular] → HCO3- [extracellular] + taurocholate [cytosol]
   Genes: SLCO4A1 or SLCO1A2 or LOC100923007 or LOC100923273

196. HMR_6112
   HCO3- [cytosol] + S-glutathionyl-2-4-dinitrobenzene [cytosol] + thyroxine [extracellular] ⇌ HCO3- [extracellular] + S-glutathionyl-2-4-dinitrobenzene [extracellular] + thyroxine [cytosol]
   Genes: (LOC100923007 or LOC100923273) and SLCO1A2
   Evidence: PMID 14579113, 11076396

197. HMR_6113
   HCO3- [cytosol] + S-glutathionyl-ethacrynic acid [cytosol] + thyroxine [extracellular] ⇌ HCO3- [extracellular] + S-glutathionyl-ethacrynic acid [extracellular] + thyroxine [cytosol]
   Genes: (LOC100923007 or LOC100923273) and SLCO1A2
   Evidence: PMID 14579113, 11076396

198. HMR_6115
   HCO3- [cytosol] + S-glutathionyl-2-4-dinitrobenzene [cytosol] + triiodothyronine [extracellular] ⇌ HCO3- [extracellular] + S-glutathionyl-2-4-dinitrobenzene [extracellular] + triiodothyronine [cytosol]
   Genes: (LOC100923007 or LOC100923273) and SLCO1A2
   Evidence: PMID 14579113, 11076396

199. HMR_6116
   HCO3- [cytosol] + S-glutathionyl-ethacrynic acid [cytosol] + triiodothyronine [extracellular] ⇌ HCO3- [extracellular] + S-glutathionyl-ethacrynic acid [extracellular] + triiodothyronine [cytosol]
   Genes: (LOC100923007 or LOC100923273) and SLCO1A2
   Evidence: PMID 14579113, 11076396

200. HMR_6118
   HCO3- [cytosol] + reverse triiodthyronine [extracellular] + S-glutathionyl-2-4-dinitrobenzene [cytosol] ⇌ HCO3- [extracellular] + reverse triiodthyronine [cytosol] + S-glutathionyl-2-4-dinitrobenzene [extracellular]
   Genes: (LOC100923007 or LOC100923273) and SLCO1A2
   Evidence: PMID 14579113, 11076396

201. HMR_6119
   HCO3- [cytosol] + reverse triiodthyronine [extracellular] + S-glutathionyl-ethacrynic acid [cytosol] ⇌ HCO3- [extracellular] + reverse triiodthyronine [cytosol] + S-glutathionyl-ethacrynic acid [extracellular]
   Genes: (LOC100923007 or LOC100923273) and SLCO1A2
   Evidence: PMID 14579113, 11076396

202. HMR_6121
   HCO3- [cytosol] + prostaglandin E2 [extracellular] + S-glutathionyl-2-4-dinitrobenzene [cytosol] ⇌ HCO3- [extracellular] + prostaglandin E2 [cytosol] + S-glutathionyl-2-4-dinitrobenzene [extracellular]
   Genes: (LOC100923007 or LOC100923273) and SLCO1A2
   Evidence: PMID 14579113, 11076396

203. HMR_6122
   HCO3- [cytosol] + prostaglandin E2 [extracellular] + S-glutathionyl-ethacrynic acid [cytosol] ⇌ HCO3- [extracellular] + prostaglandin E2 [cytosol] + S-glutathionyl-ethacrynic acid [extracellular]
   Genes: (LOC100923007 or LOC100923273) and SLCO1A2
   Evidence: PMID 14579113, 11076396

204. HMR_6126
   glutathionyl-leukotriene C4 [cytosol] + HCO3- [cytosol] + leukotriene C4 [extracellular] ⇌ glutathionyl-leukotriene C4 [extracellular] + HCO3- [extracellular] + leukotriene C4 [cytosol]
   Genes: LOC100923007 or LOC100923273
   Evidence: PMID 14579113, 11076396

205. HMR_6130
   estrone 3-sulfate [extracellular] + glutathionyl-leukotriene C4 [cytosol] + HCO3- [cytosol] ⇌ estrone 3-sulfate [cytosol] + glutathionyl-leukotriene C4 [extracellular] + HCO3- [extracellular]
   Genes: LOC100923007 or LOC100923273
   Evidence: PMID 14579113, 11076396

206. HMR_6131
   estrone 3-sulfate [extracellular] + HCO3- [cytosol] + S-glutathionyl-2-4-dinitrobenzene [cytosol] ⇌ estrone 3-sulfate [cytosol] + HCO3- [extracellular] + S-glutathionyl-2-4-dinitrobenzene [extracellular]
   Genes: LOC100923007 or LOC100923273
   Evidence: PMID 14579113, 11076396

207. HMR_6132
   estrone 3-sulfate [extracellular] + HCO3- [cytosol] + S-glutathionyl-ethacrynic acid [cytosol] ⇌ estrone 3-sulfate [cytosol] + HCO3- [extracellular] + S-glutathionyl-ethacrynic acid [extracellular]
   Genes: LOC100923007 or LOC100923273
   Evidence: PMID 14579113, 11076396

208. HMR 7944 (HMR_7944)
   estrone 3-sulfate [cytosol] ⇌ estrone 3-sulfate [endoplasmic reticulum]

209. Estrone-Sulphate Transport by ABCa11 (ESTROSABCCte)
   ATP [cytosol] + estrone 3-sulfate [cytosol] + H2O [cytosol] → ADP [cytosol] + estrone 3-sulfate [extracellular] + H+ [cytosol] + Pi [cytosol]
   Genes: ABCC11

210. HMR_6129
   estrone 3-sulfate [extracellular] + HCO3- [cytosol] → estrone 3-sulfate [cytosol] + HCO3- [extracellular]
   Genes: SLCO2B1 or SLCO4A1 or SLCO1A2 or LOC100923007 or LOC100923273 or SLCO1C1 or SLCO3A1

211. HMR_6127
   HCO3- [cytosol] + leukotriene C4 [extracellular] + S-glutathionyl-2-4-dinitrobenzene [cytosol] ⇌ HCO3- [extracellular] + leukotriene C4 [cytosol] + S-glutathionyl-2-4-dinitrobenzene [extracellular]
   Genes: LOC100923007 or LOC100923273
   Evidence: PMID 14579113, 11076396

212. HMR_6128
   HCO3- [cytosol] + leukotriene C4 [extracellular] + S-glutathionyl-ethacrynic acid [cytosol] ⇌ HCO3- [extracellular] + leukotriene C4 [cytosol] + S-glutathionyl-ethacrynic acid [extracellular]
   Genes: LOC100923007 or LOC100923273
   Evidence: PMID 14579113, 11076396

213. HMR_6133
   dehydroepiandrosterone sulfate [extracellular] + glutathionyl-leukotriene C4 [cytosol] + HCO3- [cytosol] ⇌ dehydroepiandrosterone sulfate [cytosol] + glutathionyl-leukotriene C4 [extracellular] + HCO3- [extracellular]
   Genes: LOC100923007 or LOC100923273
   Evidence: PMID 14579113, 11076396

214. HMR_6134
   dehydroepiandrosterone sulfate [extracellular] + HCO3- [cytosol] + S-glutathionyl-2-4-dinitrobenzene [cytosol] ⇌ dehydroepiandrosterone sulfate [cytosol] + HCO3- [extracellular] + S-glutathionyl-2-4-dinitrobenzene [extracellular]
   Genes: LOC100923007 or LOC100923273
   Evidence: PMID 14579113, 11076396

215. HMR_6135
   dehydroepiandrosterone sulfate [extracellular] + HCO3- [cytosol] + S-glutathionyl-ethacrynic acid [cytosol] ⇌ dehydroepiandrosterone sulfate [cytosol] + HCO3- [extracellular] + S-glutathionyl-ethacrynic acid [extracellular]
   Genes: LOC100923007 or LOC100923273
   Evidence: PMID 14579113, 11076396

216. HMR_7951
   dehydroepiandrosterone sulfate [cytosol] ⇌ dehydroepiandrosterone sulfate [endoplasmic reticulum]

217. Dhea Transport by ABCa11 (DHEASABCCte)
   ATP [cytosol] + dehydroepiandrosterone sulfate [cytosol] + H2O [cytosol] → ADP [cytosol] + dehydroepiandrosterone sulfate [extracellular] + H+ [cytosol] + Pi [cytosol]
   Genes: ABCC11

218. HMR_6249
   dehydroepiandrosterone sulfate [extracellular] → dehydroepiandrosterone sulfate [cytosol]
   Genes: SLCO2B1 or ABCC11
   Evidence: PMID 12883891, 12856180, 11023036, 1554704, 18021224, 4553030, 793184, 8725559, 8781017, 12739169

219. HMR_8847
   dehydroepiandrosterone sulfate [extracellular] + HCO3- [cytosol] → dehydroepiandrosterone sulfate [cytosol] + HCO3- [extracellular]
   Genes: SLCO2B1 or SLCO1A2 or LOC100923007 or LOC100923273

220. HMR_6139
   glutathionyl-leukotriene C4 [cytosol] + HCO3- [cytosol] + LTD4 [extracellular] ⇌ glutathionyl-leukotriene C4 [extracellular] + HCO3- [extracellular] + LTD4 [cytosol]
   Genes: LOC100923007 or LOC100923273
   Evidence: PMID 14579113, 11076396

221. HMR_6145
   glutathionyl-leukotriene C4 [cytosol] + HCO3- [cytosol] + thromboxane B2 [extracellular] ⇌ glutathionyl-leukotriene C4 [extracellular] + HCO3- [extracellular] + thromboxane B2 [cytosol]
   Genes: LOC100923007 or LOC100923273
   Evidence: PMID 14579113, 11076396

222. HMR_6148
   glutathionyl-leukotriene C4 [cytosol] + HCO3- [cytosol] + leukotriene A4 [extracellular] ⇌ glutathionyl-leukotriene C4 [extracellular] + HCO3- [extracellular] + leukotriene A4 [cytosol]
   Genes: LOC100923007 or LOC100923273
   Evidence: PMID 14579113, 11076396

223. HMR_6151
   glutathionyl-leukotriene C4 [cytosol] + HCO3- [cytosol] + leukotriene B4 [extracellular] ⇌ glutathionyl-leukotriene C4 [extracellular] + HCO3- [extracellular] + leukotriene B4 [cytosol]
   Genes: LOC100923007 or LOC100923273
   Evidence: PMID 14579113, 11076396

224. HMR_6154
   glutathionyl-leukotriene C4 [cytosol] + HCO3- [cytosol] + leukotriene E4 [extracellular] ⇌ glutathionyl-leukotriene C4 [extracellular] + HCO3- [extracellular] + leukotriene E4 [cytosol]
   Genes: LOC100923007 or LOC100923273
   Evidence: PMID 14579113, 11076396

225. HMR_6157
   glutathionyl-leukotriene C4 [cytosol] + HCO3- [cytosol] + leukotriene F4 [extracellular] ⇌ glutathionyl-leukotriene C4 [extracellular] + HCO3- [extracellular] + leukotriene F4 [cytosol]
   Genes: LOC100923007 or LOC100923273
   Evidence: PMID 14579113, 11076396

226. HMR_6163
   glutathionyl-leukotriene C4 [cytosol] + HCO3- [cytosol] + prostaglandin A1 [extracellular] ⇌ glutathionyl-leukotriene C4 [extracellular] + HCO3- [extracellular] + prostaglandin A1 [cytosol]
   Genes: LOC100923007 or LOC100923273
   Evidence: PMID 14579113, 11076396

227. HMR_6166
   glutathionyl-leukotriene C4 [cytosol] + HCO3- [cytosol] + prostaglandin A2 [extracellular] ⇌ glutathionyl-leukotriene C4 [extracellular] + HCO3- [extracellular] + prostaglandin A2 [cytosol]
   Genes: LOC100923007 or LOC100923273
   Evidence: PMID 14579113, 11076396

228. HMR_6169
   glutathionyl-leukotriene C4 [cytosol] + HCO3- [cytosol] + prostaglandin B1 [extracellular] ⇌ glutathionyl-leukotriene C4 [extracellular] + HCO3- [extracellular] + prostaglandin B1 [cytosol]
   Genes: LOC100923007 or LOC100923273
   Evidence: PMID 14579113, 11076396

229. HMR_6172
   glutathionyl-leukotriene C4 [cytosol] + HCO3- [cytosol] + prostaglandin B2 [extracellular] ⇌ glutathionyl-leukotriene C4 [extracellular] + HCO3- [extracellular] + prostaglandin B2 [cytosol]
   Genes: LOC100923007 or LOC100923273
   Evidence: PMID 14579113, 11076396

230. HMR_6175
   glutathionyl-leukotriene C4 [cytosol] + HCO3- [cytosol] + prostaglandin C1 [extracellular] ⇌ glutathionyl-leukotriene C4 [extracellular] + HCO3- [extracellular] + prostaglandin C1 [cytosol]
   Genes: LOC100923007 or LOC100923273
   Evidence: PMID 14579113, 11076396

231. HMR_6178
   glutathionyl-leukotriene C4 [cytosol] + HCO3- [cytosol] + prostaglandin C2 [extracellular] ⇌ glutathionyl-leukotriene C4 [extracellular] + HCO3- [extracellular] + prostaglandin C2 [cytosol]
   Genes: LOC100923007 or LOC100923273
   Evidence: PMID 14579113, 11076396

232. HMR_6181
   glutathionyl-leukotriene C4 [cytosol] + HCO3- [cytosol] + prostaglandin D1 [extracellular] ⇌ glutathionyl-leukotriene C4 [extracellular] + HCO3- [extracellular] + prostaglandin D1 [cytosol]
   Genes: LOC100923007 or LOC100923273
   Evidence: PMID 14579113, 11076396

233. HMR_6184
   glutathionyl-leukotriene C4 [cytosol] + HCO3- [cytosol] + prostaglandin D2 [extracellular] ⇌ glutathionyl-leukotriene C4 [extracellular] + HCO3- [extracellular] + prostaglandin D2 [cytosol]
   Genes: LOC100923007 or LOC100923273
   Evidence: PMID 14579113, 11076396

234. HMR_6187
   glutathionyl-leukotriene C4 [cytosol] + HCO3- [cytosol] + prostaglandin D3 [extracellular] ⇌ glutathionyl-leukotriene C4 [extracellular] + HCO3- [extracellular] + prostaglandin D3 [cytosol]
   Genes: LOC100923007 or LOC100923273
   Evidence: PMID 14579113, 11076396

235. HMR_6190
   glutathionyl-leukotriene C4 [cytosol] + HCO3- [cytosol] + prostaglandin E1 [extracellular] ⇌ glutathionyl-leukotriene C4 [extracellular] + HCO3- [extracellular] + prostaglandin E1 [cytosol]
   Genes: LOC100923007 or LOC100923273
   Evidence: PMID 14579113, 11076396

236. HMR_6193
   glutathionyl-leukotriene C4 [cytosol] + HCO3- [cytosol] + prostaglandin E3 [extracellular] ⇌ glutathionyl-leukotriene C4 [extracellular] + HCO3- [extracellular] + prostaglandin E3 [cytosol]
   Genes: LOC100923007 or LOC100923273
   Evidence: PMID 14579113, 11076396

237. HMR_6196
   glutathionyl-leukotriene C4 [cytosol] + HCO3- [cytosol] + prostaglandin F1alpha [extracellular] ⇌ glutathionyl-leukotriene C4 [extracellular] + HCO3- [extracellular] + prostaglandin F1alpha [cytosol]
   Genes: LOC100923007 or LOC100923273
   Evidence: PMID 14579113, 11076396

238. HMR_6199
   glutathionyl-leukotriene C4 [cytosol] + HCO3- [cytosol] + prostaglandin F2alpha [extracellular] ⇌ glutathionyl-leukotriene C4 [extracellular] + HCO3- [extracellular] + prostaglandin F2alpha [cytosol]
   Genes: LOC100923007 or LOC100923273
   Evidence: PMID 14579113, 11076396

239. HMR_6202
   glutathionyl-leukotriene C4 [cytosol] + HCO3- [cytosol] + prostaglandin F2beta [extracellular] ⇌ glutathionyl-leukotriene C4 [extracellular] + HCO3- [extracellular] + prostaglandin F2beta [cytosol]
   Genes: LOC100923007 or LOC100923273
   Evidence: PMID 14579113, 11076396

240. HMR_6205
   glutathionyl-leukotriene C4 [cytosol] + HCO3- [cytosol] + prostaglandin G2 [extracellular] ⇌ glutathionyl-leukotriene C4 [extracellular] + HCO3- [extracellular] + prostaglandin G2 [cytosol]
   Genes: LOC100923007 or LOC100923273
   Evidence: PMID 14579113, 11076396

241. HMR_6208
   glutathionyl-leukotriene C4 [cytosol] + HCO3- [cytosol] + prostaglandin H2 [extracellular] ⇌ glutathionyl-leukotriene C4 [extracellular] + HCO3- [extracellular] + prostaglandin H2 [cytosol]
   Genes: LOC100923007 or LOC100923273
   Evidence: PMID 14579113, 11076396

242. HMR_6211
   glutathionyl-leukotriene C4 [cytosol] + HCO3- [cytosol] + prostaglandin I2 [extracellular] ⇌ glutathionyl-leukotriene C4 [extracellular] + HCO3- [extracellular] + prostaglandin I2 [cytosol]
   Genes: LOC100923007 or LOC100923273
   Evidence: PMID 14579113, 11076396

243. HMR_6140
   HCO3- [cytosol] + LTD4 [extracellular] + S-glutathionyl-2-4-dinitrobenzene [cytosol] ⇌ HCO3- [extracellular] + LTD4 [cytosol] + S-glutathionyl-2-4-dinitrobenzene [extracellular]
   Genes: LOC100923007 or LOC100923273
   Evidence: PMID 14579113, 11076396

244. HMR_6141
   HCO3- [cytosol] + LTD4 [extracellular] + S-glutathionyl-ethacrynic acid [cytosol] ⇌ HCO3- [extracellular] + LTD4 [cytosol] + S-glutathionyl-ethacrynic acid [extracellular]
   Genes: LOC100923007 or LOC100923273
   Evidence: PMID 14579113, 11076396

245. HMR_6146
   HCO3- [cytosol] + S-glutathionyl-2-4-dinitrobenzene [cytosol] + thromboxane B2 [extracellular] ⇌ HCO3- [extracellular] + S-glutathionyl-2-4-dinitrobenzene [extracellular] + thromboxane B2 [cytosol]
   Genes: LOC100923007 or LOC100923273
   Evidence: PMID 14579113, 11076396

246. HMR_6147
   HCO3- [cytosol] + S-glutathionyl-ethacrynic acid [cytosol] + thromboxane B2 [extracellular] ⇌ HCO3- [extracellular] + S-glutathionyl-ethacrynic acid [extracellular] + thromboxane B2 [cytosol]
   Genes: LOC100923007 or LOC100923273
   Evidence: PMID 14579113, 11076396

247. HMR_6149
   HCO3- [cytosol] + leukotriene A4 [extracellular] + S-glutathionyl-2-4-dinitrobenzene [cytosol] ⇌ HCO3- [extracellular] + leukotriene A4 [cytosol] + S-glutathionyl-2-4-dinitrobenzene [extracellular]
   Genes: LOC100923007 or LOC100923273
   Evidence: PMID 14579113, 11076396

248. HMR_6150
   HCO3- [cytosol] + leukotriene A4 [extracellular] + S-glutathionyl-ethacrynic acid [cytosol] ⇌ HCO3- [extracellular] + leukotriene A4 [cytosol] + S-glutathionyl-ethacrynic acid [extracellular]
   Genes: LOC100923007 or LOC100923273
   Evidence: PMID 14579113, 11076396

249. HMR_6152
   HCO3- [cytosol] + leukotriene B4 [extracellular] + S-glutathionyl-2-4-dinitrobenzene [cytosol] ⇌ HCO3- [extracellular] + leukotriene B4 [cytosol] + S-glutathionyl-2-4-dinitrobenzene [extracellular]
   Genes: LOC100923007 or LOC100923273
   Evidence: PMID 14579113, 11076396

250. HMR_6153
   HCO3- [cytosol] + leukotriene B4 [extracellular] + S-glutathionyl-ethacrynic acid [cytosol] ⇌ HCO3- [extracellular] + leukotriene B4 [cytosol] + S-glutathionyl-ethacrynic acid [extracellular]
   Genes: LOC100923007 or LOC100923273
   Evidence: PMID 14579113, 11076396

251. HMR_6155
   HCO3- [cytosol] + leukotriene E4 [extracellular] + S-glutathionyl-2-4-dinitrobenzene [cytosol] ⇌ HCO3- [extracellular] + leukotriene E4 [cytosol] + S-glutathionyl-2-4-dinitrobenzene [extracellular]
   Genes: LOC100923007 or LOC100923273
   Evidence: PMID 14579113, 11076396

252. HMR_6156
   HCO3- [cytosol] + leukotriene E4 [extracellular] + S-glutathionyl-ethacrynic acid [cytosol] ⇌ HCO3- [extracellular] + leukotriene E4 [cytosol] + S-glutathionyl-ethacrynic acid [extracellular]
   Genes: LOC100923007 or LOC100923273
   Evidence: PMID 14579113, 11076396

253. HMR_6158
   HCO3- [cytosol] + leukotriene F4 [extracellular] + S-glutathionyl-2-4-dinitrobenzene [cytosol] ⇌ HCO3- [extracellular] + leukotriene F4 [cytosol] + S-glutathionyl-2-4-dinitrobenzene [extracellular]
   Genes: LOC100923007 or LOC100923273
   Evidence: PMID 14579113, 11076396

254. HMR_6159
   HCO3- [cytosol] + leukotriene F4 [extracellular] + S-glutathionyl-ethacrynic acid [cytosol] ⇌ HCO3- [extracellular] + leukotriene F4 [cytosol] + S-glutathionyl-ethacrynic acid [extracellular]
   Genes: LOC100923007 or LOC100923273
   Evidence: PMID 14579113, 11076396

255. HMR_6164
   HCO3- [cytosol] + prostaglandin A1 [extracellular] + S-glutathionyl-2-4-dinitrobenzene [cytosol] ⇌ HCO3- [extracellular] + prostaglandin A1 [cytosol] + S-glutathionyl-2-4-dinitrobenzene [extracellular]
   Genes: LOC100923007 or LOC100923273
   Evidence: PMID 14579113, 11076396

256. HMR_6165
   HCO3- [cytosol] + prostaglandin A1 [extracellular] + S-glutathionyl-ethacrynic acid [cytosol] ⇌ HCO3- [extracellular] + prostaglandin A1 [cytosol] + S-glutathionyl-ethacrynic acid [extracellular]
   Genes: LOC100923007 or LOC100923273
   Evidence: PMID 14579113, 11076396

257. HMR_6167
   HCO3- [cytosol] + prostaglandin A2 [extracellular] + S-glutathionyl-2-4-dinitrobenzene [cytosol] ⇌ HCO3- [extracellular] + prostaglandin A2 [cytosol] + S-glutathionyl-2-4-dinitrobenzene [extracellular]
   Genes: LOC100923007 or LOC100923273
   Evidence: PMID 14579113, 11076396

258. HMR_6168
   HCO3- [cytosol] + prostaglandin A2 [extracellular] + S-glutathionyl-ethacrynic acid [cytosol] ⇌ HCO3- [extracellular] + prostaglandin A2 [cytosol] + S-glutathionyl-ethacrynic acid [extracellular]
   Genes: LOC100923007 or LOC100923273
   Evidence: PMID 14579113, 11076396

259. HMR_6170
   HCO3- [cytosol] + prostaglandin B1 [extracellular] + S-glutathionyl-2-4-dinitrobenzene [cytosol] ⇌ HCO3- [extracellular] + prostaglandin B1 [cytosol] + S-glutathionyl-2-4-dinitrobenzene [extracellular]
   Genes: LOC100923007 or LOC100923273
   Evidence: PMID 14579113, 11076396

260. HMR_6171
   HCO3- [cytosol] + prostaglandin B1 [extracellular] + S-glutathionyl-ethacrynic acid [cytosol] ⇌ HCO3- [extracellular] + prostaglandin B1 [cytosol] + S-glutathionyl-ethacrynic acid [extracellular]
   Genes: LOC100923007 or LOC100923273
   Evidence: PMID 14579113, 11076396

261. HMR_6173
   HCO3- [cytosol] + prostaglandin B2 [extracellular] + S-glutathionyl-2-4-dinitrobenzene [cytosol] ⇌ HCO3- [extracellular] + prostaglandin B2 [cytosol] + S-glutathionyl-2-4-dinitrobenzene [extracellular]
   Genes: LOC100923007 or LOC100923273
   Evidence: PMID 14579113, 11076396

262. HMR_6174
   HCO3- [cytosol] + prostaglandin B2 [extracellular] + S-glutathionyl-ethacrynic acid [cytosol] ⇌ HCO3- [extracellular] + prostaglandin B2 [cytosol] + S-glutathionyl-ethacrynic acid [extracellular]
   Genes: LOC100923007 or LOC100923273
   Evidence: PMID 14579113, 11076396

263. HMR_6176
   HCO3- [cytosol] + prostaglandin C1 [extracellular] + S-glutathionyl-2-4-dinitrobenzene [cytosol] ⇌ HCO3- [extracellular] + prostaglandin C1 [cytosol] + S-glutathionyl-2-4-dinitrobenzene [extracellular]
   Genes: LOC100923007 or LOC100923273
   Evidence: PMID 14579113, 11076396

264. HMR_6177
   HCO3- [cytosol] + prostaglandin C1 [extracellular] + S-glutathionyl-ethacrynic acid [cytosol] ⇌ HCO3- [extracellular] + prostaglandin C1 [cytosol] + S-glutathionyl-ethacrynic acid [extracellular]
   Genes: LOC100923007 or LOC100923273
   Evidence: PMID 14579113, 11076396

265. HMR_6179
   HCO3- [cytosol] + prostaglandin C2 [extracellular] + S-glutathionyl-2-4-dinitrobenzene [cytosol] ⇌ HCO3- [extracellular] + prostaglandin C2 [cytosol] + S-glutathionyl-2-4-dinitrobenzene [extracellular]
   Genes: LOC100923007 or LOC100923273
   Evidence: PMID 14579113, 11076396

266. HMR_6180
   HCO3- [cytosol] + prostaglandin C2 [extracellular] + S-glutathionyl-ethacrynic acid [cytosol] ⇌ HCO3- [extracellular] + prostaglandin C2 [cytosol] + S-glutathionyl-ethacrynic acid [extracellular]
   Genes: LOC100923007 or LOC100923273
   Evidence: PMID 14579113, 11076396

267. HMR_6182
   HCO3- [cytosol] + prostaglandin D1 [extracellular] + S-glutathionyl-2-4-dinitrobenzene [cytosol] ⇌ HCO3- [extracellular] + prostaglandin D1 [cytosol] + S-glutathionyl-2-4-dinitrobenzene [extracellular]
   Genes: LOC100923007 or LOC100923273
   Evidence: PMID 14579113, 11076396

268. HMR_6183
   HCO3- [cytosol] + prostaglandin D1 [extracellular] + S-glutathionyl-ethacrynic acid [cytosol] ⇌ HCO3- [extracellular] + prostaglandin D1 [cytosol] + S-glutathionyl-ethacrynic acid [extracellular]
   Genes: LOC100923007 or LOC100923273
   Evidence: PMID 14579113, 11076396

269. HMR_6185
   HCO3- [cytosol] + prostaglandin D2 [extracellular] + S-glutathionyl-2-4-dinitrobenzene [cytosol] ⇌ HCO3- [extracellular] + prostaglandin D2 [cytosol] + S-glutathionyl-2-4-dinitrobenzene [extracellular]
   Genes: LOC100923007 or LOC100923273
   Evidence: PMID 14579113, 11076396

270. HMR_6186
   HCO3- [cytosol] + prostaglandin D2 [extracellular] + S-glutathionyl-ethacrynic acid [cytosol] ⇌ HCO3- [extracellular] + prostaglandin D2 [cytosol] + S-glutathionyl-ethacrynic acid [extracellular]
   Genes: LOC100923007 or LOC100923273
   Evidence: PMID 14579113, 11076396

271. HMR_6188
   HCO3- [cytosol] + prostaglandin D3 [extracellular] + S-glutathionyl-2-4-dinitrobenzene [cytosol] ⇌ HCO3- [extracellular] + prostaglandin D3 [cytosol] + S-glutathionyl-2-4-dinitrobenzene [extracellular]
   Genes: LOC100923007 or LOC100923273
   Evidence: PMID 14579113, 11076396

272. HMR_6189
   HCO3- [cytosol] + prostaglandin D3 [extracellular] + S-glutathionyl-ethacrynic acid [cytosol] ⇌ HCO3- [extracellular] + prostaglandin D3 [cytosol] + S-glutathionyl-ethacrynic acid [extracellular]
   Genes: LOC100923007 or LOC100923273
   Evidence: PMID 14579113, 11076396

273. HMR_6191
   HCO3- [cytosol] + prostaglandin E1 [extracellular] + S-glutathionyl-2-4-dinitrobenzene [cytosol] ⇌ HCO3- [extracellular] + prostaglandin E1 [cytosol] + S-glutathionyl-2-4-dinitrobenzene [extracellular]
   Genes: LOC100923007 or LOC100923273
   Evidence: PMID 14579113, 11076396

274. HMR_6192
   HCO3- [cytosol] + prostaglandin E1 [extracellular] + S-glutathionyl-ethacrynic acid [cytosol] ⇌ HCO3- [extracellular] + prostaglandin E1 [cytosol] + S-glutathionyl-ethacrynic acid [extracellular]
   Genes: LOC100923007 or LOC100923273
   Evidence: PMID 14579113, 11076396

275. HMR_6194
   HCO3- [cytosol] + prostaglandin E3 [extracellular] + S-glutathionyl-2-4-dinitrobenzene [cytosol] ⇌ HCO3- [extracellular] + prostaglandin E3 [cytosol] + S-glutathionyl-2-4-dinitrobenzene [extracellular]
   Genes: LOC100923007 or LOC100923273
   Evidence: PMID 14579113, 11076396

276. HMR_6195
   HCO3- [cytosol] + prostaglandin E3 [extracellular] + S-glutathionyl-ethacrynic acid [cytosol] ⇌ HCO3- [extracellular] + prostaglandin E3 [cytosol] + S-glutathionyl-ethacrynic acid [extracellular]
   Genes: LOC100923007 or LOC100923273
   Evidence: PMID 14579113, 11076396

277. HMR_6197
   HCO3- [cytosol] + prostaglandin F1alpha [extracellular] + S-glutathionyl-2-4-dinitrobenzene [cytosol] ⇌ HCO3- [extracellular] + prostaglandin F1alpha [cytosol] + S-glutathionyl-2-4-dinitrobenzene [extracellular]
   Genes: LOC100923007 or LOC100923273
   Evidence: PMID 14579113, 11076396

278. HMR_6198
   HCO3- [cytosol] + prostaglandin F1alpha [extracellular] + S-glutathionyl-ethacrynic acid [cytosol] ⇌ HCO3- [extracellular] + prostaglandin F1alpha [cytosol] + S-glutathionyl-ethacrynic acid [extracellular]
   Genes: LOC100923007 or LOC100923273
   Evidence: PMID 14579113, 11076396

279. HMR_6200
   HCO3- [cytosol] + prostaglandin F2alpha [extracellular] + S-glutathionyl-2-4-dinitrobenzene [cytosol] ⇌ HCO3- [extracellular] + prostaglandin F2alpha [cytosol] + S-glutathionyl-2-4-dinitrobenzene [extracellular]
   Genes: LOC100923007 or LOC100923273
   Evidence: PMID 14579113, 11076396

280. HMR_6201
   HCO3- [cytosol] + prostaglandin F2alpha [extracellular] + S-glutathionyl-ethacrynic acid [cytosol] ⇌ HCO3- [extracellular] + prostaglandin F2alpha [cytosol] + S-glutathionyl-ethacrynic acid [extracellular]
   Genes: LOC100923007 or LOC100923273
   Evidence: PMID 14579113, 11076396

281. HMR_6203
   HCO3- [cytosol] + prostaglandin F2beta [extracellular] + S-glutathionyl-2-4-dinitrobenzene [cytosol] ⇌ HCO3- [extracellular] + prostaglandin F2beta [cytosol] + S-glutathionyl-2-4-dinitrobenzene [extracellular]
   Genes: LOC100923007 or LOC100923273
   Evidence: PMID 14579113, 11076396

282. HMR_6204
   HCO3- [cytosol] + prostaglandin F2beta [extracellular] + S-glutathionyl-ethacrynic acid [cytosol] ⇌ HCO3- [extracellular] + prostaglandin F2beta [cytosol] + S-glutathionyl-ethacrynic acid [extracellular]
   Genes: LOC100923007 or LOC100923273
   Evidence: PMID 14579113, 11076396

283. HMR_6206
   HCO3- [cytosol] + prostaglandin G2 [extracellular] + S-glutathionyl-2-4-dinitrobenzene [cytosol] ⇌ HCO3- [extracellular] + prostaglandin G2 [cytosol] + S-glutathionyl-2-4-dinitrobenzene [extracellular]
   Genes: LOC100923007 or LOC100923273
   Evidence: PMID 14579113, 11076396

284. HMR_6207
   HCO3- [cytosol] + prostaglandin G2 [extracellular] + S-glutathionyl-ethacrynic acid [cytosol] ⇌ HCO3- [extracellular] + prostaglandin G2 [cytosol] + S-glutathionyl-ethacrynic acid [extracellular]
   Genes: LOC100923007 or LOC100923273
   Evidence: PMID 14579113, 11076396

285. HMR_6209
   HCO3- [cytosol] + prostaglandin H2 [extracellular] + S-glutathionyl-2-4-dinitrobenzene [cytosol] ⇌ HCO3- [extracellular] + prostaglandin H2 [cytosol] + S-glutathionyl-2-4-dinitrobenzene [extracellular]
   Genes: LOC100923007 or LOC100923273
   Evidence: PMID 14579113, 11076396

286. HMR_6210
   HCO3- [cytosol] + prostaglandin H2 [extracellular] + S-glutathionyl-ethacrynic acid [cytosol] ⇌ HCO3- [extracellular] + prostaglandin H2 [cytosol] + S-glutathionyl-ethacrynic acid [extracellular]
   Genes: LOC100923007 or LOC100923273
   Evidence: PMID 14579113, 11076396